Protein lipoylation via endogenous pathway in Ignatzschineria indica

Class: Protein modification. Proteins placed by automatic annotation (unreviewed entries).

Sub-pathway: protein N(6)-(lipoyl)lysine from octanoyl-[acyl-carrier-protein]
Step 1 of 2: lipoyl(octanoyl) transferase (EC 2.3.1.181). Genes: lipB (DC082_03755, A0A2U2AN59)
  octanoyl-[ACP] + L-lysyl-[protein] = N(6)-octanoyl-L-lysyl-[protein] + holo-[ACP] + H(+) [RHEA:17665]
Step 2 of 2: lipoyl synthase (EC 2.8.1.8). Genes: lipA (DC082_03555, A0A2U2AN29)
  [[Fe-S] cluster scaffold protein carrying a second [4Fe-4S](2+) cluster] + N(6)-octanoyl-L-lysyl-[protein] + 2 oxidized [2Fe-2S]-[ferredoxin] + 2 S-adenosyl-L-methionine + 4 H(+) = [[Fe-S] cluster scaffold protein] + N(6)-[(R)-dihydrolipoyl]-L-lysyl-[protein] + 4 Fe(3+) + 2 hydrogen sulfide + 2 5'-deoxyadenosine + 2 L-methionine + 2 reduced [2Fe-2S]-[ferredoxin] [RHEA:16585]
